# RNA processing > RNA 3'-end processing > snRNA maturation > DSP snRNA processing complex > component DSP2

Organism: Dioscorea dumetorum
Source: MapMan bin assignment (PLAZA 5.0)

Genes assigned to this bin (2):
- DDU494G0002
- DDU556G1107

Identifier: 16.3.2.1.2
Parent bin: RNA processing > RNA 3'-end processing > snRNA maturation > DSP snRNA processing complex
